One subsystem of EMBL GEMs Alicyclobacillus hesperidum DSM 12489, a genome-scale metabolic model of Alicyclobacillus hesperidum DSM 12489: 12 reactions and 10 genes.
The model file names no subsystems; reactions are grouped by the subsystem or pathway that their identifiers have in BiGG, VMH, KEGG or MetaCyc, so a group may be only a fragment of its pathway.

1. Glycolaldehyde dehydrogenase, EC 1.2.1.21
   Glycolaldehyde + H2O + Nicotinamide adenine dinucleotide => Glycolate + 2 H+ + Nicotinamide adenine dinucleotide - reduced  (cytosol)
   Genes: WP_074691553.1 or WP_074691646.1

2. 2-amino-4-hydroxy-6-hydroxymethyldihydropteridine diphosphokinase
   ATP + 2 Amino 4 hydroxy 6 hydroxymethyl 7 8 dihydropteridine => AMP + H+ + 2 Amino 4 hydroxy 6 hydroxymethyl 7 8 dihydropteridine diphosphate  (cytosol)
   Genes: WP_074692655.1

3. Dihydropteroate synthase, EC 2.5.1.15
   4-Aminobenzoate + 2 Amino 4 hydroxy 6 hydroxymethyl 7 8 dihydropteridine diphosphate => Dihydropteroate + Diphosphate  (cytosol)
   Genes: WP_074692657.1

4. Methylenetetrahydrofolate dehydrogenase (NADP), EC 1.5.1.5
   5,10-Methylenetetrahydrofolate + Nicotinamide adenine dinucleotide phosphate <=> 5,10-Methenyltetrahydrofolate + Nicotinamide adenine dinucleotide phosphate - reduced  (cytosol)
   Genes: WP_040288676.1 or WP_074692523.1

5. Methenyltetrahydrofolate cyclohydrolase, EC 3.5.4.9
   H2O + 5,10-Methenyltetrahydrofolate <=> 10-Formyltetrahydrofolate + H+  (cytosol)
   Genes: WP_040288676.1 or WP_074692523.1

6. Formyltetrahydrofolate deformylase, EC 3.5.1.10
   10-Formyltetrahydrofolate + H2O => Formate + H+ + 5,6,7,8-Tetrahydrofolate  (cytosol)
   Genes: WP_040289602.1

7. Formate-tetrahydrofolate ligase, EC 6.3.4.3
   ATP + Formate + 5,6,7,8-Tetrahydrofolate => 10-Formyltetrahydrofolate + ADP + Phosphate  (cytosol)
   Genes: WP_040288676.1

8. Tetrahydrofolate aminomethyltransferase, EC 2.1.2.10
   H2O + 5,10-Methenyltetrahydrofolate => 5-Formyltetrahydrofolate + H+  (cytosol)

9. Aminomethyltransferase, EC 2.1.2.10
   5-Formyltetrahydrofolate + H+ => H2O + 5,10-Methenyltetrahydrofolate  (cytosol)
   Genes: WP_083341165.1

10. 5 formethyltetrahydrofolate cyclo ligase, EC 6.3.3.2
   5-Formyltetrahydrofolate + ATP => ADP + 5,10-Methenyltetrahydrofolate + Phosphate  (cytosol)
   Genes: WP_081503969.1

11. Methylenetetrahydrofolate dehydrogenase  NAD, EC 1.5.1.15
   5,10-Methylenetetrahydrofolate + Nicotinamide adenine dinucleotide => 5,10-Methenyltetrahydrofolate + Nicotinamide adenine dinucleotide - reduced  (cytosol)
   Genes: WP_074692523.1

12. 5 10 methylenetetrahydrofolatereductase  NADPH, EC 1.5.1.20
   2 H+ + 5,10-Methylenetetrahydrofolate + Nicotinamide adenine dinucleotide phosphate - reduced => 5-Methyltetrahydrofolate + Nicotinamide adenine dinucleotide phosphate  (cytosol)
   Genes: WP_006447643.1

Genes: WP_074692657.1, WP_083341165.1, WP_081503969.1, WP_040289602.1, WP_040288676.1, WP_074691553.1, WP_074691646.1, WP_074692655.1, WP_074692523.1, WP_006447643.1

Subsystem: Folate Metabolism